Organism: Agromyces albus. Proteins placed by automatic annotation (unreviewed entries).

Sub-pathway: malonyl-CoA from acetyl-CoA
Step 1 of 1: biotin carboxylase (EC 6.3.4.14). Genes: accC (ESP51_15030, A0A4Q2KRM5)
  N(6)-biotinyl-L-lysyl-[protein] + hydrogencarbonate + ATP = N(6)-carboxybiotinyl-L-lysyl-[protein] + ADP + phosphate + H(+) [RHEA:13501]

Pathway: malonyl-CoA biosynthesis (lipid metabolism) in Agromyces albus.
